Clusters of the STRING functional association network
Organism: Equus caballus

Mixed, incl. Apelin receptor signaling pathway, and CD44 antigen-like: APLNR, TIE1, NR2F2, LYVE1, NETO2, GJA5, EMCN, GJA4, NOS3, APELA, ADGRF5, APLN, BMX, ESM1, GPM6B
Mixed, incl. Apelin receptor signaling pathway, and Pulmonary valve formation: APLNR, NR2F2, GJA5, GJA4, APELA, APLN, BMX, ESM1
Protein kinase CK2 complex: LY6G5B, CSNK2A2, CSNK2B, ENSECAP00000041998, CSNK2A1
Mixed, incl. CD44 antigen-like, and Tetrahydrobiopterin binding: TIE1, LYVE1, EMCN, NOS3, ADGRF5
Ly49-like, N-terminal, and GPCR-Autoproteolysis INducing (GAIN) domain: LY49B, LY49F, PLVAP, ENSECAP00000024914, ADGRL4
Mixed, incl. Rhomboid family, and KN motif: CLEC14A, MYCT1, KANK3, PCDH18, RHBDF1, RHBDL2
Mixed, incl. Rod photoreceptor outer segment, and C1q domain: MMRN2, FAM25A, C2CD6, TMEM237, ADIRF
Mixed, incl. Nucleolar large rRNA transcription by RNA polymerase I, and G-protein coupled estrogen receptor 1-like: ACKR1, CCDC86, GPR82, LOC102149548, GPR182, LOC106781428, TCOF1
Mixed, incl. GAIN domain superfamily, and Protein FAM219: ADGRA2, ADGRA1, LOC100071346, F6ZKG5_HORSE, AGBL1, CHST3, TMTC1, ADGRG3, ADGRF1, C9orf24, CYYR1, ABTB2, DMRT1, ADGRF4, ADGRG1, SLC4A11, LBX1, BICRAL, ERICH6B, FAM219A, ADGRG4, KANK4, ENHO, BCAP31
Mixed, incl. GAIN domain superfamily, and Cytosolic aminopeptidase 1/4: ADGRA2, ADGRA1, F6ZKG5_HORSE, AGBL1, CHST3, TMTC1, ADGRG3, ADGRF1, CYYR1, ABTB2, ADGRF4, ADGRG1, SLC4A11, BICRAL, ERICH6B, ADGRG4, KANK4, BCAP31
Mixed, incl. GLTSCR protein, conserved domain, and Regulation of establishment of blood-brain barrier: ADGRA2, ADGRA1, ADGRG3, ADGRF1, ABTB2, BICRAL
Mixed, incl. Cytosolic aminopeptidase 1/4, and Bap31/Bap29 transmembrane region: AGBL1, CHST3, TMTC1, CYYR1, ADGRG1, SLC4A11, KANK4, BCAP31
Mixed, incl. Protein FAM219, and DMRTA motif: C9orf24, DMRT1, LBX1, FAM219A, ENHO
Mostly uncharacterized, incl. Calcium-activated chloride channel N terminal, and Response to phenylpropanoid: C31H6orf118, ACOT11, CALHM4, XRRA1, F6VQQ0_HORSE, MAP3K13, LOC111769791, LOC100072794, SUSD6, TMCC2, ZNF383, LOC100052500, MYOZ3, ZNF584, RUBCNL, ZNF713-2, C16H3orf62, TMEM35B, ZNF674, CALHM2, C2H1orf109, LIX1, CALHM6, C1H15orf40, RDH13, C21H5orf22, LINGO3, ENSECAP00000031401, ENSECAP00000033310, ENSECAP00000034944, ENSECAP00000035509, RREB1, CD300LG, CARD10, ENSECAP00000042869, LAMP3, LOC100067768, OSBPL2, SLCO1A2, LOC111769799, ENSECAP00000049581, ENSECAP00000050549, RILP, R3HCC1L, MANSC1
Bromodomain, and ATP-dependent chromatin remodeler activity: WDSUB1, CHD7, BAZ1B, BAZ1A, FAM124B, TRIM28, DDX21, CHD9, SMARCAD1, DEK, BRD2, BAZ2B, BRDT, CHD8, ASH1L, BRD3, TRIM24, BRD4, USP34, C11H17orf49, NSD3, MYBBP1A, CHD1L, SP140, CECR2, BPTF, MYO1C, RSF1, ENSECAP00000034375, TRIM33, ZMYND11, CHRAC1, PHF3, SETD2, SMARCA1, BAZ2A, SMARCA5
Mostly uncharacterized, incl. Response to phenylpropanoid, and Calcium-activated chloride channel N terminal: ACOT11, CALHM4, XRRA1, F6VQQ0_HORSE, LOC111769791, LOC100072794, TMCC2, ZNF383, LOC100052500, MYOZ3, ZNF584, RUBCNL, ZNF713-2, ZNF674, CALHM2, C2H1orf109, LIX1, CALHM6, C1H15orf40, RDH13, C21H5orf22, LINGO3, ENSECAP00000033310, ENSECAP00000035509, CD300LG, CARD10, ENSECAP00000042869, LOC100067768, SLCO1A2, LOC111769799, ENSECAP00000049581, ENSECAP00000050549
Mixed, incl. Response to phenylpropanoid, and Calcium-activated chloride channel N terminal: ACOT11, CALHM4, LOC111769791, LOC100072794, TMCC2, ZNF383, LOC100052500, MYOZ3, RUBCNL, CALHM2, C2H1orf109, LIX1, CALHM6, RDH13, C21H5orf22, LINGO3, ENSECAP00000033310, ENSECAP00000035509, CD300LG, CARD10, ENSECAP00000042869, LOC100067768, SLCO1A2, LOC111769799, ENSECAP00000049581
Mixed, incl. Response to phenylpropanoid, and Calcium homeostasis modulator: ACOT11, CALHM4, LOC111769791, LOC100072794, ZNF383, LOC100052500, RUBCNL, CALHM2, C2H1orf109, LIX1, C21H5orf22, CD300LG, LOC100067768, SLCO1A2, LOC111769799, ENSECAP00000049581
Mixed, incl. Limb expression 1, and Ciprofloxacin ADME: ACOT11, LOC100052500, RUBCNL, CALHM2, C2H1orf109, LIX1, CD300LG, LOC100067768, SLCO1A2, ENSECAP00000049581
Bromodomain, and Domain in transcription and CHROMO domain helicases: CHD7, FAM124B, TRIM28, CHD9, SMARCAD1, BRD2, BRDT, CHD8, ASH1L, BRD3, TRIM24, BRD4, USP34, NSD3, CHD1L, SP140, ENSECAP00000034375, TRIM33, ZMYND11, PHF3, SETD2, BAZ2A
Mixed, incl. Limb expression 1, and Ciprofloxacin ADME: ACOT11, RUBCNL, C2H1orf109, LIX1, SLCO1A2
Mixed, incl. NET domain, and B-Box C-terminal domain: TRIM28, SMARCAD1, BRD2, BRDT, BRD3, TRIM24, BRD4, NSD3, CHD1L, SP140, TRIM33, ZMYND11, BAZ2A
Mixed, incl. B-Box C-terminal domain, and BAZ2A/BAZ2B, bromodomain: TRIM28, SMARCAD1, TRIM24, CHD1L, SP140, TRIM33, ZMYND11, BAZ2A
Mixed, incl. Calcium-activated chloride channel N terminal, and Calcium homeostasis modulator: CALHM6, LINGO3, ENSECAP00000033310, ENSECAP00000035509, CARD10, ENSECAP00000042869
Response to X-ray, and KRAB domain superfamily: XRRA1, ZNF584, ZNF713-2, ZNF674, ENSECAP00000050549
Mostly uncharacterized, incl. DoxX family, and Intralumenal vesicle formation: C31H6orf118, MAP3K13, SUSD6, C16H3orf62, TMEM35B, ENSECAP00000031401, ENSECAP00000034944, RREB1, LAMP3, OSBPL2, RILP, R3HCC1L, MANSC1
Mixed, incl. Calcium-activated chloride channel protein, chordata, and Seven cysteines, N-terminal: SUSD6, C16H3orf62, ENSECAP00000031401, ENSECAP00000034944, MANSC1
Mostly uncharacterized, incl. Phytanoyl-CoA dioxygenase, and Nuclear factor I protein pre-N-terminus: MAGEH1, PIAS2, ARHGEF10L, BEND7, ARL5B, ICAM5, MMP25, TMEM128, KLHL14, SLC38A10, LYPD6B, FASTKD3, SLCO5A1, TMC7, ECE1, CLEC2L, LOC100056651, RBMS3, TCAIM, OTOP2, SKAP2, TMEM106C, SH3D21, ZNF438, SHISA4, LOXHD1, SMIM12, RNF145, NFIB, CPXM2, LRRC40, TMEM201, RNF214, NFIC, ZFP41, DGKZ, RNF217, CPNE8, SKOR2, PURA, ANKRD23, RPS6KC1, ANGEL2, NPEPL1, SYT8, CHRNA10, MAP7D3, TACC2, C6H12orf4, HECTD2, LOC100069176, TATDN3, HID1, KLHL15
Mostly uncharacterized, incl. Phytanoyl-CoA dioxygenase, and Nuclear factor I protein pre-N-terminus: MAGEH1, PIAS2, ARHGEF10L, BEND7, ARL5B, ICAM5, MMP25, KLHL14, SLC38A10, LYPD6B, FASTKD3, TMC7, ECE1, CLEC2L, LOC100056651, RBMS3, TCAIM, SKAP2, TMEM106C, SH3D21, ZNF438, SHISA4, LOXHD1, SMIM12, RNF145, NFIB, CPXM2, LRRC40, TMEM201, NFIC, ZFP41, DGKZ, CPNE8, SKOR2, PURA, ANKRD23, RPS6KC1, ANGEL2, NPEPL1, SYT8, CHRNA10, MAP7D3, TACC2, C6H12orf4, LOC100069176, TATDN3, KLHL15
Mostly uncharacterized, incl. Phytanoyl-CoA dioxygenase, and Nuclear factor I protein pre-N-terminus: MAGEH1, PIAS2, ARHGEF10L, BEND7, ARL5B, LYPD6B, TMC7, CLEC2L, LOC100056651, TCAIM, TMEM106C, SH3D21, ZNF438, LOXHD1, SMIM12, NFIB, CPXM2, LRRC40, TMEM201, NFIC, ZFP41, DGKZ, CPNE8, SKOR2, ANKRD23, RPS6KC1, ANGEL2, CHRNA10, MAP7D3, C6H12orf4, LOC100069176, TATDN3, KLHL15
Mostly uncharacterized, incl. Positive regulation of 1-phosphatidylinositol-4-phosphate 5-kinase activity, and Transmembrane protein 106: MAGEH1, ARHGEF10L, ARL5B, TMC7, CLEC2L, TCAIM, TMEM106C, SH3D21, ZNF438, SMIM12, CPXM2, LRRC40, TMEM201, DGKZ, CPNE8, ANKRD23, MAP7D3, C6H12orf4, KLHL15
Mostly uncharacterized, incl. Positive regulation of 1-phosphatidylinositol-4-phosphate 5-kinase activity, and Transmembrane protein 106: MAGEH1, ARL5B, CLEC2L, TCAIM, TMEM106C, SH3D21, SMIM12, LRRC40, DGKZ, CPNE8, ANKRD23, C6H12orf4, KLHL15
Mixed, incl. Protein localization to Golgi membrane, and Nuclear protein quality control by the ubiquitin-proteasome system: MAGEH1, ARL5B, SH3D21, ANKRD23, KLHL15
Mixed, incl. Phytanoyl-CoA dioxygenase, and RPK118-like, kinase domain: PIAS2, BEND7, LYPD6B, LOC100056651, LOXHD1, SKOR2, RPS6KC1, ANGEL2, CHRNA10, LOC100069176, TATDN3
Mixed, incl. RPK118-like, kinase domain, and Ly6/PLAUR domain-containing protein 6-like: BEND7, LYPD6B, RPS6KC1, ANGEL2, TATDN3
Mostly uncharacterized, incl. SKAP family, and TRC8 N-terminal domain: ICAM5, MMP25, KLHL14, SLC38A10, FASTKD3, ECE1, RBMS3, SKAP2, SHISA4, RNF145, PURA, NPEPL1, SYT8, TACC2
Mixed, incl. TACC family, and Purine-rich element binding protein family: KLHL14, RBMS3, PURA, SYT8, TACC2
Mixed, incl. TRC8 N-terminal domain, and Substance P catabolic process: MMP25, FASTKD3, ECE1, RNF145, NPEPL1
NET domain: BRD2, BRDT, BRD3, BRD4, NSD3
Mixed, incl. Otopetrin, and Extrinsic component of Golgi membrane: TMEM128, SLCO5A1, OTOP2, RNF214, RNF217, HECTD2, HID1
